Pantothenate and CoA biosynthesis in Achromobacter ruhlandii
Subsystem of 72557.38 (emmamglass/ProbioticsAndWomensHealth), a genome-scale metabolic model of Achromobacter ruhlandii. It holds 15 reactions and 29 genes.
The model file names no subsystems; reactions are grouped by the subsystem or pathway that their identifiers have in BiGG, VMH, KEGG or MetaCyc, so a group may be only a fragment of its pathway.
The model names genes by KEGG entries, such as adt:APT56_22235. These are probably homologs, not this organism's own genes.

reaction | equation | compartment | EC | gene rule | PMID
Acetolactate Synthase | 2 Pyruvate + H+ => ALCTT + CO2 | cytosol | 2.2.1.6 | adt:APT56_22235 or adt:APT56_22140 or adt:APT56_15585 or adt:APT56_04405 or adt:APT56_05875 or axx:ERS451415_00065 or axo:NH44784_007511 or rub:GBA63_11955 or adt:APT56_09935 | -
2,3-Dihydroxy-3-Methylbutanoate:Nadp+ Oxidoreductase (Isomerizing) | NADPH + H+ + ALCTT <=> NADP + 2,3-Dihydroxy-isovalerate | cytosol | 1.1.1.86 | axo:NH44784_007501 | -
2,3-Dihydroxy-3-methylbutanoate hydro-lyase | 2,3-Dihydroxy-isovalerate => H2O + 3-Methyl-2-oxobutanoate | cytosol | 4.2.1.9 | adt:APT56_25890 or adt:APT56_11100 or adt:APT56_04215 | -
3-CH3-2-OXOBUTANOATE-OH-CH3-XFER-RXN | H2O + 3-Methyl-2-oxobutanoate + 5-10-Methylenetetrahydrofolate <=> Tetrahydrofolate + 2-Dehydropantoate | cytosol | 2.1.2.11 | adt:APT56_01575 | -
(R)-Pantoate:NADP+ 2-oxidoreductase | Pantoate + NADP <=> 2-Dehydropantoate + NADPH + H+ | cytosol | 1.1.1.169 | adt:APT56_00560 or adt:APT56_19275 | -
CoA:apo-[acyl-carrier-protein] pantetheinephosphotransferase | apo-ACP + CoA <=> Adenosine 3-5-bisphosphate + ACP | cytosol | 2.7.8.-, 2.7.8.7 | nci:NCTC10296_00707 or adt:APT56_11475 or acti:UA75_21480 or ahm:TL08_17625 or adt:APT56_10645 or adt:APT56_21185 | -
ATP:pantothenate 4'-phosphotransferase | Pantetheine + ATP <=> Phosphopantetheine + ADP + H+ | cytosol | 2.7.1.33, 2.7.1.34 | adt:APT56_27320 or cms:CMS2660 | -
Pantetheine-Phosphate Adenylyltransferase | ATP + Phosphopantetheine => PPi + Dephospho-CoA | cytosol | 2.7.7.3 | axo:NH44784_030091 | -
Dephospho-CoA nucleotidohydrolase | H2O + Dephospho-CoA <=> AMP + 2 H+ + Phosphopantetheine | cytosol | 3.6.1.9 | hco:LOKO_01610 | -
Dephospho-Coa Kinase | ATP + Dephospho-CoA => ADP + CoA + H+ | cytosol | 2.7.1.24 | adt:APT56_02910 or amyc:CU254_22845 | -
ATP:pantothenate 4'-phosphotransferase | N-Pantothenoylcysteine + ATP <=> (R)-4'-Phosphopantothenoyl-L-cysteine + ADP + H+ | cytosol | 2.7.1.33 | adt:APT56_27320 or cms:CMS2660 | -
N-[(R)-4'-Phosphopantothenoyl]-L-cysteine carboxy-lyase | (R)-4'-Phosphopantothenoyl-L-cysteine + H+ => CO2 + Phosphopantetheine | cytosol | 4.1.1.36 | adt:APT56_18000 | -
ATP:pantothenate 4-phosphotransferase | PAN [extracellular] + H2O [cytosol] + ATP [cytosol] => ADP [cytosol] + Phosphate [cytosol] + H+ [cytosol] + PAN [cytosol] | several | - | - | -
ATP:pantothenate 4'-phosphotransferase | PAN + ATP <=> 4-phosphopantothenate + ADP + H+ | cytosol | 2.7.1.33 | adt:APT56_27320 or cms:CMS2660 | -
(R)-4'-Phosphopantothenate:L-Cysteine Ligase | 4-phosphopantothenate + CTP + L-Cysteine => PPi + CMP + 2 H+ + (R)-4'-Phosphopantothenoyl-L-cysteine | cytosol | 6.3.2.5 | adt:APT56_18000 | -

Genes: adt:APT56_22235, adt:APT56_22140, adt:APT56_15585, adt:APT56_04405, adt:APT56_05875, axx:ERS451415_00065, axo:NH44784_007511, rub:GBA63_11955, adt:APT56_09935, adt:APT56_25890, adt:APT56_11100, adt:APT56_04215, nci:NCTC10296_00707, adt:APT56_11475, acti:UA75_21480, ahm:TL08_17625, adt:APT56_10645, adt:APT56_21185, adt:APT56_00560, adt:APT56_19275, adt:APT56_01575, adt:APT56_27320, cms:CMS2660, axo:NH44784_007501, axo:NH44784_030091, hco:LOKO_01610, adt:APT56_18000, adt:APT56_02910, amyc:CU254_22845